Degradation of flavonoids - Thermoleptolyngbya sichuanensis
KEGG pathway theu00946
Organism: Thermoleptolyngbya sichuanensis (Prokaryotes > Bacteria > Cyanobacteriota > Thermoleptolyngbya)
The steps and any description are KEGG's general ones. This genome's genes are matched to them by orthology.
Class: Metabolism > Biosynthesis of other secondary metabolites

[Reactions]
* Daidzin => Daidzein. Daidzin + H2O <=> Daidzein + beta-D-Glucose (R13051, EC 3.2.1.21). Catalysed by beta-glucosidase: HPC62_07030; beta-glucosidase: HPC62_00880.
* Genistin => Genistein. Genistin + H2O <=> Genistein + beta-D-Glucose (R13052, EC 3.2.1.21). Catalysed by beta-glucosidase: HPC62_07030; beta-glucosidase: HPC62_00880.
* Isoquercitrin => Quercetin. Isoquercitrin + H2O <=> Quercetin + beta-D-Glucose (R13065, EC 3.2.1.21). Catalysed by beta-glucosidase: HPC62_07030; beta-glucosidase: HPC62_00880.
* Naringenin 7-O-beta-D-glucoside => Naringenin. Naringenin 7-O-beta-D-glucoside + H2O <=> Naringenin + beta-D-Glucose (R13081, EC 3.2.1.21). Catalysed by beta-glucosidase: HPC62_07030; beta-glucosidase: HPC62_00880.
